guanosine nucleotides degradation I

Organism: Helianthus annuus
Source: SunflowerCyc enzyme list, placed on PMN pathways by enzyme name (computationally predicted pathway/genome database)

Identifier: PWY-6607
Pathway class: Guanosine Nucleotide Degradation
Part of: superpathway of guanosine nucleotides degradation (plants)
Evidence in the reference record: computational

Summary (from the reference record of this pathway):
General Background The distinction between nucleoside degradation and salvage is not always straight forward. A general rule is that degradation pathways start with the nucleotide forms and convert them to simpler forms, eventually leading to complete mineralization, while salvage pathways start with either the nucleoside or the free base form, and convert those to the nucleotide forms. Nucleotide recycling is achieved by a combination of both types - a nucleotide is partially degraded via a degradation pathway, but the products are shuttled into a salvage pathway rather then towrds complete mineralization. About This Pathway In most plants, purine nucleotides are completely degraded to CO2 and ammonia via the ureides S-allantoin and allantoate. This degradation proceeds via the intermediates xanthine and urate. The initial step of GMP degradation in this pathway is the conversion of GMP to guanosine, which is degraded to xanthine via xanthosine. A different route from guanosine to xanthine is described in pathway guanosine nucleotides degradation II. Studies in tea leaves and cultured Catharanthus roseus cells showed that guanosine deaminase activity was much higher than that of guanine deaminase, indicating that degradation of GMP via the pathway depicted here is likely to be the major route in this plant. However, the guanosine deaminase enzymatic activity has not been reported from other sources. Regardless of the exact steps leading to its formation, xanthine is converted to urate by xanthine dehydrogenase [PMID 14726515], and the latter is converted to S-allantoin as described in urate degradation to allantoin.

Reactions in order:
1. GMP + H2O => guanosine + phosphate (EC 3.1.3.5; RXN-7609)
   no enzyme is linked to this step in the database
2. H+ + H2O + guanosine => ammonium + xanthosine (EC 3.5.4.15; GUANOSINE-DEAMINASE-RXN)
   no enzyme is linked to this step in the database
3. xanthosine + H2O => D-ribofuranose + xanthine (EC 3.2.2.1; RXN0-363)
   no enzyme is linked to this step in the database
4. xanthine + NAD+ + H2O <=> urate + NADH + H+ (EC 1.17.1.4; RXN0-901)
   enzyme: xanthine:NAD+ oxidoreductase, encoded by HanXRQChr07g0197511

Genes (1): HanXRQChr07g0197511
